# Oxidative phosphorylation - Nestor notabilis (Kea)
KEGG pathway nnt00190
Organism: Nestor notabilis (Kea) (Eukaryotes > Animals > Birds > Psittaciformes)
Derived from the reference map by orthology, which does not show that the pathway is active here.
Class: Metabolism > Energy metabolism

Reactions:
Succinate + Quinone => Fumarate + Hydroquinone. Quinone + Succinate <=> Hydroquinone + Fumarate (R02164, EC 1.3.5.1). Catalysed by succinate dehydrogenase (ubiquinone) flavoprotein subunit: SDHA (104399729); succinate dehydrogenase (ubiquinone) iron-sulfur subunit: SDHB (104403868); succinate dehydrogenase (ubiquinone) cytochrome b560 subunit: 104411890; succinate dehydrogenase (ubiquinone) membrane anchor subunit: SDHD (104411808).
Ubiquinone + NADH + H+ => Ubiquinol + NAD+. Ubiquinone + NADH + H+ + 4 H+ <=> Ubiquinol + NAD+ + 4 H+ (R11945, EC 7.1.1.2). Catalysed by NADH dehydrogenase (ubiquinone) Fe-S protein 1: NDUFS1 (104400104); NADH dehydrogenase (ubiquinone) Fe-S protein 3: NDUFS3 (104409549); NADH dehydrogenase (ubiquinone) Fe-S protein 7: NDUFS7 (104413534); NADH dehydrogenase (ubiquinone) flavoprotein 2: NDUFV2 (104400614).
Ubiquinone + Succinate <=> Ubiquinol + Fumarate (R13223, EC 1.3.5.1). Catalysed by succinate dehydrogenase (ubiquinone) flavoprotein subunit: SDHA; succinate dehydrogenase (ubiquinone) iron-sulfur subunit: SDHB.

Other genes on the map:
NDUFS4 (104411559): NADH dehydrogenase [ubiquinone] iron-sulfur protein 4, mitochondrial [K03937]
NDUFS6 (104404175): NADH dehydrogenase [ubiquinone] iron-sulfur protein 6, mitochondrial [K03939]
NDUFV3 (104409517): NADH dehydrogenase [ubiquinone] flavoprotein 3, mitochondrial [K03944]
NDUFA1 (104411214): NADH dehydrogenase [ubiquinone] 1 alpha subcomplex subunit 1 [K03945]
COXFA4 (104403163): cytochrome c oxidase subunit NDUFA4 [K03948]
NDUFA5 (104400712): NADH dehydrogenase [ubiquinone] 1 alpha subcomplex subunit 5 [K03949]
NDUFA6 (104399449): NADH dehydrogenase [ubiquinone] 1 alpha subcomplex subunit 6 [K03950]
NDUFA8 (104404638): NADH dehydrogenase [ubiquinone] 1 alpha subcomplex subunit 8 [K03952]
NDUFA9 (104412496): NADH dehydrogenase [ubiquinone] 1 alpha subcomplex subunit 9, mitochondrial [K03953]
NDUFA10 (104404850): NADH dehydrogenase [ubiquinone] 1 alpha subcomplex subunit 10, mitochondrial [K03954]
NDUFA11 (104413628): NADH dehydrogenase [ubiquinone] 1 alpha subcomplex subunit 11 [K03956]
NDUFA12 (104405430): NADH dehydrogenase [ubiquinone] 1 alpha subcomplex subunit 12 [K11352]
NDUFB1 (104399006): NADH dehydrogenase [ubiquinone] 1 beta subcomplex subunit 1 [K03957]
NDUFB3 (104402967): NADH dehydrogenase [ubiquinone] 1 beta subcomplex subunit 3 [K03959]
NDUFB4 (104406963): NADH dehydrogenase [ubiquinone] 1 beta subcomplex subunit 4 [K03960]
NDUFB5 (104412507): NADH dehydrogenase [ubiquinone] 1 beta subcomplex subunit 5, mitochondrial [K03961]
NDUFB8 (104399394): NADH dehydrogenase [ubiquinone] 1 beta subcomplex subunit 8, mitochondrial [K03964]
NDUFB9 (104403719): NADH dehydrogenase [ubiquinone] 1 beta subcomplex subunit 9 [K03965]
NDUFB10 (104403756): NADH dehydrogenase [ubiquinone] 1 beta subcomplex subunit 10 [K03966]
104409442: cytochrome b-c1 complex subunit Rieske, mitochondrial [K00411; EC 7.1.1.8]
104407992: cytochrome b-c1 complex subunit 1, mitochondrial [K00414]
104399705: cytochrome b-c1 complex subunit 2, mitochondrial [K00415]
104401410: cytochrome b-c1 complex subunit 6, mitochondrial-like [K00416]
104401059: cytochrome b-c1 complex subunit 7 [K00417]
104405862: cytochrome b-c1 complex subunit 8 [K00418]
104399503: cytochrome b-c1 complex subunit 10 [K00420]
104402801: protoheme IX farnesyltransferase, mitochondrial [K02257; EC 2.5.1.141]
104403916: cytochrome c oxidase subunit 4 isoform 1, mitochondrial [K02263]
104405367: cytochrome c oxidase subunit 5A, mitochondrial [K02264]
104399605: cytochrome c oxidase subunit 6A1, mitochondrial [K02266]
104407608: cytochrome c oxidase subunit 6B1 [K02267]
104406564: cytochrome c oxidase subunit 6C [K02268]
COX7A2L (104400818): cytochrome c oxidase subunit 7A-related protein, mitochondrial [K02270]
104408521: cytochrome c oxidase subunit 7A2, mitochondrial [K02270]
104399927: cytochrome c oxidase subunit 7B, mitochondrial [K02271]
104404498: cytochrome c oxidase subunit 7C, mitochondrial [K02272]
104401984: cytochrome c oxidase assembly protein COX11, mitochondrial [K02258]
COX15 (104399849): cytochrome c oxidase assembly protein COX15 homolog [K02259; EC 1.17.99.9]
104398994: cytochrome c-like [K08738]
104409751: cytochrome c [K08738]
ATP5F1A (104408813): ATP synthase subunit alpha, mitochondrial [K02132]
ATP5F1C (104410858): LOW QUALITY PROTEIN: ATP synthase subunit gamma, mitochondrial [K02136]
ATP5F1E (104405737): ATP synthase subunit epsilon, mitochondrial [K02135]
ATP5PO (104406500): ATP synthase subunit O, mitochondrial [K02137]
ATP5PB (104409627): ATP synthase F(0) complex subunit B1, mitochondrial [K02127]
ATP5MC3 (104400994): ATP synthase F(0) complex subunit C3, mitochondrial [K02128]
ATP5MC1 (104401399): ATP synthase F(0) complex subunit C1, mitochondrial [K02128]
ATP5PD (104400220): ATP synthase subunit d, mitochondrial [K02138]
ATP5MF (104401664): ATP synthase subunit f, mitochondrial [K02130]
ATP5PF (104400990): ATP synthase-coupling factor 6, mitochondrial [K02131]
ATP6V1A (104401093): V-type proton ATPase catalytic subunit A [K02145; EC 7.1.2.2]
ATP6V1B2 (104407705): V-type proton ATPase subunit B, brain isoform [K02147]
ATP6V1C1 (104409045): V-type proton ATPase subunit C 1 isoform X1 [K02148]
ATP6V1C2 (104410207): V-type proton ATPase subunit C 2 [K02148]
ATP6V1D (104412111): V-type proton ATPase subunit D [K02149]
ATP6V1E1 (104412189): V-type proton ATPase subunit E 1 isoform X1 [K02150]
ATP6V1G1 (104402393): V-type proton ATPase subunit G 1 [K02152]
ATP6V1G3 (104406174): V-type proton ATPase subunit G 3 [K02152]
ATP6V1H (104399409): V-type proton ATPase subunit H [K02144]
ATP6V0A1 (104399687): V-type proton ATPase 116 kDa subunit a isoform 1 [K02154]
ATP6V0A2 (104400760): V-type proton ATPase 116 kDa subunit a isoform 2 [K02154]
ATP6V0A4 (104401671): V-type proton ATPase 116 kDa subunit a isoform 4 [K02154]
ATP6V0C (104401215): V-type proton ATPase 16 kDa proteolipid subunit [K02155]
ATP6V0B (104413539): V-type proton ATPase 21 kDa proteolipid subunit [K03661]
104406385: V-type proton ATPase subunit d 2 [K02146]
ATP6V0D1 (104412119): V-type proton ATPase subunit d 1 [K02146]
ATP6V0E1 (104408395): V-type proton ATPase subunit e 1 [K02153]
ATP6AP1 (104410999): V-type proton ATPase subunit S1 [K03662]
ATP4B (104401099): potassium-transporting ATPase subunit beta [K01543; EC 7.2.2.19]
ATP12A (104403833): potassium-transporting ATPase alpha chain 2 [K01544; EC 7.2.2.19]
104404005: inorganic pyrophosphatase 2, mitochondrial-like [K01507; EC 3.6.1.1]
PPA1 (104412152): inorganic pyrophosphatase [K01507; EC 3.6.1.1]
LHPP (104406488): phospholysine phosphohistidine inorganic pyrophosphate phosphatase [K11725; EC 3.6.1.1, 3.1.3.-]

Modules complete in this genome:
Succinate dehydrogenase (ubiquinone) (M00148)
